# Lysine degradation - Herbinix luporum
KEGG pathway hsd00310
Organism: Herbinix luporum (Prokaryotes > Bacteria > Clostridia > Herbinix)
Derived from the reference map by orthology, which does not show that the pathway is active here.
Class: Metabolism > Amino acid metabolism

Reactions:
  Enzyme N6-(dihydrolipoyl)lysine => Enzyme N6-(lipoyl)lysine. Enzyme N6-(dihydrolipoyl)lysine + NAD+ <=> Enzyme N6-(lipoyl)lysine + NADH + H+ (R07618, EC 1.8.1.4). Catalysed by dihydrolipoyl dehydrogenase: SD1D_1811.
  4-Trimethylammoniobutanal => 4-Trimethylammoniobutanoate. 4-Trimethylammoniobutanal + NAD+ + H2O <=> 4-Trimethylammoniobutanoate + NADH + H+ (R03283, EC 1.2.1.3). Catalysed by aldehyde dehydrogenase (NAD+): ywdH (SD1D_0518).
